Organism: Aspergillus luchuensis. Proteins placed by automatic annotation (unreviewed entries).

Sub-pathway: L-homoserine from L-aspartate
Step 3 of 3: homoserine dehydrogenase (EC 1.1.1.3). Genes: AKAW2_10611S (A0A146FBB1)
  L-homoserine + NADP(+) = L-aspartate 4-semialdehyde + NADPH + H(+) [RHEA:15761]

Not placed at a step:
Other members. Genes: MET6 (AKAW2_51205A, A0A146FI71)

Pathway: L-methionine biosynthesis via de novo pathway (amino-acid biosynthesis) in Aspergillus luchuensis.
